# Bradyrhizobium sp. LLZ17

Carbohydrate-active enzymes of this genome, by CAZy family (locus or protein name [GenBank protein]).
Taxonomy ID: 3239388
Lineage: cellular organisms; Bacteria; Pseudomonadati; Pseudomonadota; Alphaproteobacteria; Hyphomicrobiales; Nitrobacteraceae; Bradyrhizobium
Glycoside Hydrolases (GH) in 44 proteins; GlycosylTransferases (GT) in 56 proteins; Polysaccharide Lyases (PL) in 2 proteins; Carbohydrate Esterases (CE) in 7 proteins; Carbohydrate-Binding Modules (CBM) in 6 proteins

GH1
  AB8Z38_36390 [XDV57891.1]
GH3
  AB8Z38_05690 (NagZ) [XDV58953.1]
GH10
  AB8Z38_16355 [XDV60757.1]
GH13
  AB8Z38_30215 [XDV56840.1]
  AB8Z38_13510 (fragment) [XDV60275.1]
  AB8Z38_35860 [XDV57807.1]
  AB8Z38_24850 [XDV55947.1]
  AB8Z38_24855 [XDV55948.1]
  AB8Z38_32105 (TreY) [XDV57166.1]
  AB8Z38_13515 (fragment) [XDV60276.1]
GH15
  AB8Z38_32140 [XDV57171.1]
  AB8Z38_13910 [XDV60337.1]
  AB8Z38_19380 [XDV55017.1]
GH16
  AB8Z38_15735 [XDV60648.1]
  AB8Z38_15890 [XDV60675.1]
  AB8Z38_15860 [XDV60670.1]
GH17
  AB8Z38_06680 [XDV59108.1]
GH17+GT2
  AB8Z38_06690 [XDV59110.1]
GH23
  AB8Z38_17975 [XDV60980.1]
  AB8Z38_04250 [XDV61402.1]
  AB8Z38_02630 [XDV58449.1]
  AB8Z38_32635 [XDV57259.1]
GH31
  AB8Z38_19400 [XDV55020.1]
GH75
  AB8Z38_30670 [XDV56913.1]
GH77
  AB8Z38_32135 (MalQ) [XDV57170.1]
GH79
  AB8Z38_31945 [XDV57137.1]
GH102
  AB8Z38_23405 [XDV55692.1]
GH103
  AB8Z38_32500 [XDV57235.1]
  AB8Z38_09595 [XDV59599.1]
  AB8Z38_07515 [XDV59259.1]
  AB8Z38_29185 [XDV56674.1]
  AB8Z38_15245 [XDV60564.1]
  AB8Z38_05810 [XDV58973.1]
  AB8Z38_18755 [XDV61199.1]
GH172
  AB8Z38_09610 [XDV59601.1]
GH176
  AB8Z38_13965 [XDV60347.1]
  AB8Z38_13010 [XDV60192.1]
GH186
  AB8Z38_30230 [XDV56843.1]
  AB8Z38_13670 [XDV60301.1]
GT2
  AB8Z38_13665 (MdoH) [XDV60300.1]
  AB8Z38_07050 [XDV59176.1]
  AB8Z38_28215 [XDV56501.1]
  AB8Z38_27995 [XDV56462.1]
  AB8Z38_15780 [XDV60657.1]
  AB8Z38_15810 [XDV60663.1]
  AB8Z38_28000 [XDV56463.1]
  AB8Z38_15745 [XDV60650.1]
  AB8Z38_15765 (fragment) [XDV60654.1]
  AB8Z38_15825 [XDV60665.1]
  AB8Z38_15750 [XDV60651.1]
  AB8Z38_34390 [XDV57559.1]
  AB8Z38_15855 (fragment) [XDV60669.1]
  AB8Z38_15915 (fragment) [XDV60680.1]
  AB8Z38_15775 [XDV60656.1]
  AB8Z38_15140 [XDV61160.1]
  AB8Z38_15910 [XDV60679.1]
  AB8Z38_01860 [XDV58316.1]
  AB8Z38_17180 (NodC) [XDV60876.1]
  AB8Z38_15850 (fragment) [XDV61165.1]
GT4
  AB8Z38_00240 [XDV58045.1]
  AB8Z38_13020 [XDV60194.1]
  AB8Z38_04720 [XDV58796.1]
  AB8Z38_32725 [XDV57276.1]
  AB8Z38_15835 (fragment) [XDV60667.1]
  AB8Z38_34280 [XDV57538.1]
  AB8Z38_34310 [XDV57544.1]
  AB8Z38_34270 [XDV57536.1]
  AB8Z38_13700 [XDV60307.1]
  AB8Z38_34365 [XDV57554.1]
  AB8Z38_30200 [XDV56837.1]
  AB8Z38_00555 [XDV58103.1]
GT5
  AB8Z38_12920 (GlgA) [XDV60175.1]
  AB8Z38_33615 (GlgA) [XDV57429.1]
GT19
  AB8Z38_05310 (LpxB) [XDV58893.1]
GT20
  AB8Z38_06540 [XDV59083.1]
  AB8Z38_21820 [XDV55414.1]
GT23
  AB8Z38_17150 [XDV60871.1]
GT25
  AB8Z38_15895 [XDV60676.1]
GT26
  AB8Z38_27980 [XDV56461.1]
GT30
  AB8Z38_28295 [XDV56516.1]
GT32
  AB8Z38_22570 [XDV55544.1]
  AB8Z38_15875 [XDV60673.1]
GT35
  AB8Z38_20530 [XDV55206.1]
GT39
  AB8Z38_15405 [XDV60593.1]
GT41
  AB8Z38_33400 [XDV61329.1]
GT51
  AB8Z38_07065 (PbpC) [XDV59179.1]
  AB8Z38_24895 [XDV55956.1]
  AB8Z38_25070 (MtgA) [XDV55984.1]
  AB8Z38_11350 [XDV59897.1]
GT119
  AB8Z38_32890 (FtsW) [XDV57304.1]
GT121
  AB8Z38_00630 [XDV58114.1]
GTnc
  AB8Z38_14890 [XDV60505.1]
  AB8Z38_11630 (fragment) [XDV61134.1]
  AB8Z38_00295 [XDV58055.1]
PL1
  AB8Z38_17045 [XDV60854.1]
PL5
  AB8Z38_26685 [XDV56255.1]
CE4
  AB8Z38_17185 (NodB) [XDV60877.1]
  AB8Z38_22885 [XDV55600.1]
  AB8Z38_36470 (PuuE) [XDV57904.1]
  AB8Z38_03835 [XDV58657.1]
  AB8Z38_03830 [XDV58656.1]
CE9
  AB8Z38_35405 (NagA) (fragment) [XDV57731.1]
CE11
  AB8Z38_32930 (LpxC) [XDV57310.1]
CBM48+GH13
  AB8Z38_32115 (GlgX) [XDV57168.1]
  AB8Z38_32110 (TreZ) [XDV57167.1]
  AB8Z38_32120 (GlgB) [XDV57169.1]
  AB8Z38_13530 (GlgX) [XDV60279.1]
  AB8Z38_13520 (fragment) [XDV60277.1]
CBM50
  AB8Z38_21955 [XDV55434.1]